N(7)-methylguanine-tRNA biosynthesis in Pseudomonas viridiflava ICMP 13104

Class: tRNA modification. Proteins placed by automatic annotation (unreviewed entries).

Member: tRNA (guanine(46)-N(7))-methyltransferase (EC 2.1.1.33). Genes: trmB (AO067_05615, A0A0W0H4T6)
  guanosine(46) in tRNA + S-adenosyl-L-methionine = N(7)-methylguanosine(46) in tRNA + S-adenosyl-L-homocysteine [RHEA:42708]
